5-phospho-alpha-D-ribose 1-diphosphate biosynthesis in Niallia circulans

Class: Metabolic intermediate biosynthesis. Proteins placed by automatic annotation (unreviewed entries).

Sub-pathway: 5-phospho-alpha-D-ribose 1-diphosphate from D-ribose 5-phosphate (route I)
Step 1 of 1: ribose-phosphate diphosphokinase (EC 2.7.6.1). Genes: prs (ABW02_21735, A0A0J1I885), prs (ABW02_08710, A0A0J1LDN5)
  D-ribose 5-phosphate + ATP = 5-phospho-alpha-D-ribose 1-diphosphate + AMP + H(+) [RHEA:15609]

Not placed at a step:
Member: phosphopentomutase (EC 5.4.2.7). Genes: deoB (ABW02_02290, A0A0J1IP38)
  2-deoxy-alpha-D-ribose 1-phosphate = 2-deoxy-D-ribose 5-phosphate [RHEA:27658]
  alpha-D-ribose 1-phosphate = D-ribose 5-phosphate [RHEA:18793]
